Ubiquinone biosynthesis in Pusillimonas T7-7

Genome GCF_000209655.1 (Betaproteobacteria); 8 of 9 orthologous groups present.

- UbiC, Chorismate lyase (COG3161; EC 4.1.3.40): PT7_RS04780 (WP_013742056.1, 198 aa)
  chorismate = 4-hydroxybenzoate + pyruvate
- UbiA, 4-hydroxybenzoate polyprenyltransferase (COG0382; EC 2.5.1.39): PT7_RS13510 (WP_013743841.1, 318 aa)
  an all-trans-polyprenyl diphosphate + 4-hydroxybenzoate = a 4-hydroxy-3-(all-trans-polyprenyl)benzoate + diphosphate
- UbiD, 3-polyprenyl-4-hydroxybenzoate decarboxylase catalytic subunit (COG0043; EC 4.1.1.98): PT7_RS10035 (WP_013743132.1, 514 aa)
  a 4-hydroxy-3-(all-trans-polyprenyl)benzoate + H(+) = a 2-(all-trans-polyprenyl)phenol + CO2
- UbiX, 3-polyprenyl-4-hydroxybenzoate decarboxylase partner subunit (COG0163; EC 2.5.1.129): PT7_RS11950 (WP_013743516.1, 190 aa)
  dimethylallyl phosphate + FMNH2 = prenylated FMNH2 + phosphate
- UbiH, 2-polyprenyl-6-methoxyphenol hydroxylase (COG0654; EC 1.14.13.240): PT7_RS04070 (WP_013741912.1, 416 aa), PT7_RS05520 (WP_013742208.1, 412 aa), PT7_RS09750 (WP_013743074.1, 384 aa), PT7_RS10390 (WP_013743201.1, 556 aa), PT7_RS12320 (WP_013743596.1, 389 aa), PT7_RS16995 (WP_013744547.1, 779 aa)
  a 2-(all-trans-polyprenyl)phenol + NADPH + O2 + H(+) = a 3-(all-trans-polyprenyl)benzene-1,2-diol + NADP(+) + H2O
- AarF, Probable protein kinase of UbiI (COG0661): PT7_RS16495 (WP_013744444.1, 518 aa)
- UbiG, 2-polyprenyl-6-hydroxyphenol methylase (COG2227; EC 2.1.1.222): PT7_RS07275 (WP_013742570.1, 244 aa)
  a 3-(all-trans-polyprenyl)benzene-1,2-diol + S-adenosyl-L-methionine = a 2-methoxy-6-(all-trans-polyprenyl)phenol + S-adenosyl-L-homocysteine + H(+)
- COQ7, Demethoxyubiquinone hydroxylase (COG2941; EC 1.14.99.60): PT7_RS10460 (WP_013743215.1, 229 aa)
  a 5-methoxy-2-methyl-3-(all-trans-polyprenyl)benzene-1,4-diol + AH2 + O2 = a 3-demethylubiquinol + A + H2O
Not found in this genome: COQ4 (COG5031)
